Pyrimidine metabolism - Tessaracoccus lacteus
KEGG pathway tls00240
Organism: Tessaracoccus lacteus (Prokaryotes > Bacteria > Actinomycetota > Tessaracoccus)
Projected from a reference pathway through KEGG orthologs, so not all of it need apply to this organism.
Only part of this genome's gene assignments is listed here.
Class: Metabolism > Nucleotide metabolism

[Pyrimidine deoxyribonucleotide biosynthesis, UDP => dTTP (module M00938, complete in this genome)]
1. UDP => dUDP. dUDP + Thioredoxin disulfide + H2O <=> Thioredoxin + UDP (R02018, EC 1.17.4.1). Catalysed by ribonucleoside-diphosphate reductase beta chain: nrdF (QH948_11115).
2. dUDP <=> dUTP. ATP + dUDP <=> ADP + dUTP (R02331, EC 2.7.4.6). Catalysed by nucleoside-diphosphate kinase: ndk (QH948_09170).
3. dUTP => dUMP. dUTP + H2O <=> dUMP + Diphosphate (R02100, EC 3.6.1.23). Catalysed by dUTP diphosphatase: dut (QH948_06465).
4. dUMP => dTMP. dUMP + 5,10-Methylenetetrahydrofolate <=> Dihydrofolate + dTMP (R02101, EC 2.1.1.45). Catalysed by thymidylate synthase: QH948_09825.
5. dTMP => dTDP. ATP + dTMP <=> ADP + dTDP (R02094, EC 2.7.4.9). Catalysed by dTMP kinase: tmk (QH948_02355).
6. dTDP <=> dTTP. ATP + dTDP <=> ADP + dTTP (R02093, EC 2.7.4.6). Catalysed by nucleoside-diphosphate kinase: ndk.

[De novo pyrimidine biosynthesis, glutamine (+ PRPP) => UMP (module M00051, partly present)]
1. L-Glutamine => Carbamoyl phosphate. 2 ATP + L-Glutamine + HCO3- + H2O <=> 2 ADP + Orthophosphate + L-Glutamate + Carbamoyl phosphate (R00575, EC 6.3.5.5). Catalysed by carbamoyl-phosphate synthase large subunit: carB (QH948_07165); carbamoyl-phosphate synthase small subunit: carA (QH948_07170).
2. Carbamoyl phosphate => N-Carbamoyl-L-aspartate. Carbamoyl phosphate + L-Aspartate <=> Orthophosphate + N-Carbamoyl-L-aspartate (R01397, EC 2.1.3.2). Catalysed by aspartate carbamoyltransferase catalytic subunit: QH948_09360.
3. N-Carbamoyl-L-aspartate <=> (S)-Dihydroorotate. Reaction R01993.
4. (S)-Dihydroorotate <=> Orotate. (S)-Dihydroorotate + Fumarate <=> Orotate + Succinate (R01867, EC 1.3.98.1). Catalysed by dihydroorotate dehydrogenase (fumarate): QH948_11570.
5. Orotate + 5-Phospho-alpha-D-ribose 1-diphosphate <=> Orotidine 5'-phosphate. Orotidine 5'-phosphate + Diphosphate <=> Orotate + 5-Phospho-alpha-D-ribose 1-diphosphate (R01870, EC 2.4.2.10). Catalysed by orotate phosphoribosyltransferase: pyrE (QH948_12070).
6. Orotidine 5'-phosphate => UMP. Orotidine 5'-phosphate <=> UMP + CO2 (R00965, EC 4.1.1.23). Catalysed by orotidine-5'-phosphate decarboxylase: pyrF (QH948_07155).

[Deoxyribonucleotide biosynthesis, ADP/GDP/CDP/UDP => dATP/dGTP/dCTP/dUTP (module M00053, partly present)]
1. ADP => dADP. dADP + Thioredoxin disulfide + H2O <=> Thioredoxin + ADP (R02017, EC 1.17.4.1). Catalysed by ribonucleoside-diphosphate reductase beta chain: nrdF.
2. dADP => dATP. ATP + dADP <=> ADP + dATP (R01137, EC 2.7.4.6). Catalysed by nucleoside-diphosphate kinase: ndk.
3. New starting compound: GDP => dGDP. dGDP + Thioredoxin disulfide + H2O <=> GDP + Thioredoxin (R02019, EC 1.17.4.1). Catalysed by ribonucleoside-diphosphate reductase beta chain: nrdF.
4. dGDP => dGTP. ATP + dGDP <=> ADP + dGTP (R01857, EC 2.7.4.6). Catalysed by nucleoside-diphosphate kinase: ndk.
5. New starting compound: CDP => dCDP. dCDP + Thioredoxin disulfide + H2O <=> Thioredoxin + CDP (R02024, EC 1.17.4.1). Catalysed by ribonucleoside-diphosphate reductase beta chain: nrdF.
6. dCDP <=> dCTP. ATP + dCDP <=> ADP + dCTP (R02326, EC 2.7.4.6). Catalysed by nucleoside-diphosphate kinase: ndk.
7. New starting compound: UDP => dUDP. Reaction R02018 (nrdF), as in step 1 of module M00938.
8. dUDP <=> dUTP. Reaction R02331 (ndk), as in step 2 of module M00938.

[Pyrimidine ribonucleotide biosynthesis, UMP => UDP/UTP,CDP/CTP (module M00052, partly present)]
1. UMP <=> UDP. ATP + UMP <=> ADP + UDP (R00158, EC 2.7.4.22). Catalysed by uridylate kinase: pyrH (QH948_05075).
2. UDP <=> UTP. ATP + UDP <=> ADP + UTP (R00156, EC 2.7.4.6). Catalysed by nucleoside-diphosphate kinase: ndk.
3. UTP => CTP. Reaction R00571 or R00573.
4. CTP <=> CDP. ATP + CDP <=> ADP + CTP (R00570, EC 2.7.4.6). Catalysed by nucleoside-diphosphate kinase: ndk.

[Further reactions]
  Uracil => UMP. UMP + Diphosphate <=> Uracil + 5-Phospho-alpha-D-ribose 1-diphosphate (R00966, EC 2.4.2.9). Catalysed by uracil phosphoribosyltransferase: upp (QH948_12655); pyrimidine operon attenuation protein / uracil phosphoribosyltransferase: pyrR (QH948_09355).
  Uridine => UMP. ATP + Uridine <=> ADP + UMP (R00964, EC 2.7.1.48). Catalysed by uridine kinase: QH948_10075.
  Uridine => UMP. UTP + Uridine <=> UDP + UMP (R00967). Catalysed by uridine kinase: QH948_10075.
  Uridine => UMP. GTP + Uridine <=> GDP + UMP (R00968, EC 2.7.1.48). Catalysed by uridine kinase: QH948_10075.
  Uridine => UMP. ITP + Uridine <=> IDP + UMP (R00970). Catalysed by uridine kinase: QH948_10075.
  Uridine <=> Uracil. Uridine + Orthophosphate <=> Uracil + alpha-D-Ribose 1-phosphate (R01876, EC 2.4.2.3). Catalysed by uridine phosphorylase: udp (QH948_13520).
  Uridine => UMP. dGTP + Uridine <=> dGDP + UMP (R01880). Catalysed by uridine kinase: QH948_10075.
  Uridine => UMP. dTTP + Uridine <=> dTDP + UMP (R02097). Catalysed by uridine kinase: QH948_10075.
  Uridine => UMP. dCTP + Uridine <=> dCDP + UMP (R02327). Catalysed by uridine kinase: QH948_10075.
  Uridine => UMP. dUTP + Uridine <=> dUDP + UMP (R02332). Catalysed by uridine kinase: QH948_10075.
  dUMP => dUDP. ATP + dUMP <=> ADP + dUDP (R02098, EC 2.7.4.9). Catalysed by dTMP kinase: tmk.
  Deoxyuridine => dUMP. ATP + Deoxyuridine <=> ADP + dUMP (R02099, EC 2.7.1.21). Catalysed by thymidine kinase: QH948_06440.
  Deoxyuridine <=> Uracil. Deoxyuridine + Orthophosphate <=> Uracil + 2-Deoxy-D-ribose 1-phosphate (R02484, EC 2.4.2.3). Catalysed by uridine phosphorylase: udp.
  Thymidine => dTMP. ATP + Thymidine <=> ADP + dTMP (R01567, EC 2.7.1.21). Catalysed by thymidine kinase: QH948_06440.
  UTP => dUTP. UTP + Formate <=> dUTP + CO2 + H2O (R11635, EC 1.1.98.6). Catalysed by ribonucleoside-triphosphate reductase (formate): nrdD (QH948_11585).
  Cytidine => CMP. ATP + Cytidine <=> ADP + CMP (R00513, EC 2.7.1.48). Catalysed by uridine kinase: QH948_10075.
  Cytidine => CMP. UTP + Cytidine <=> UDP + CMP (R00516). Catalysed by uridine kinase: QH948_10075.
  CMP <=> CDP. ATP + CMP <=> ADP + CDP (R00512, EC 2.7.4.25). Catalysed by CMP/dCMP kinase: cmk (QH948_07030).
  dCMP <=> dCDP. ATP + dCMP <=> ADP + dCDP (R01665, EC 2.7.4.25). Catalysed by CMP/dCMP kinase: cmk.
  2'-Deoxy-5-hydroxymethylcytidine-5'-diphosphate => 2'-Deoxy-5-hydroxymethylcytidine-5'-triphosphate. 2'-Deoxy-5-hydroxymethylcytidine-5'-diphosphate + ATP <=> 2'-Deoxy-5-hydroxymethylcytidine-5'-triphosphate + ADP (R00139, EC 2.7.4.6). Catalysed by nucleoside-diphosphate kinase: ndk.
  dCTP => dUTP. dCTP + H2O <=> dUTP + Ammonia (R02325, EC 3.5.4.13). Catalysed by dCTP deaminase: dcd (QH948_12505).
  Cytidine => CMP. GTP + Cytidine <=> GDP + CMP (R00517, EC 2.7.1.48). Catalysed by uridine kinase: QH948_10075.
  Cytidine => CMP. dATP + Cytidine <=> dADP + CMP (R01548). Catalysed by uridine kinase: QH948_10075.
  Cytidine => CMP. dGTP + Cytidine <=> dGDP + CMP (R02091). Catalysed by uridine kinase: QH948_10075.
  Cytidine => CMP. dCTP + Cytidine <=> dCDP + CMP (R02371). Catalysed by uridine kinase: QH948_10075.
  Cytidine => CMP. dUTP + Cytidine <=> dUDP + CMP (R02372). Catalysed by uridine kinase: QH948_10075.
  CTP => dCTP. CTP + Formate <=> dCTP + CO2 + H2O (R11636, EC 1.1.98.6). Catalysed by ribonucleoside-triphosphate reductase (formate): nrdD.

[Modules complete in this genome]
  Pyrimidine deoxyribonucleotide biosynthesis, UDP => dTTP (M00938)
